Gut microbiome atlas model msp_0148c: Butanoate metabolism
Organism: Veillonella infantium (metagenomic species pangenome msp_0148c)
9 reactions.
The model file names no subsystems; reactions are grouped by the subsystem or pathway that their identifiers have in BiGG, VMH, KEGG or MetaCyc, so a group may be only a fragment of its pathway.

1. butyraldehyde:NAD+ oxidoreductase (CoA-acetylating) (rxn00869), EC 1.2.1.10, 1.2.1.57
   NAD + CoA + Butanal => NADH + H+ + Butyryl-CoA  (cytosol)

2. Butanoyl-CoA:orthophosphate butanoyltransferase (rxn00871), EC 2.3.1.19
   Phosphate + H+ + Butyryl-CoA <=> CoA + Butanoylphosphate  (cytosol)

3. Butanoyl-CoA:acetate CoA-transferase (rxn00875), EC 2.8.3.8
   Acetate + Butyryl-CoA => Acetyl-CoA + Butyrate  (cytosol)

4. acetyl-CoA: 4-hydroxybutanoate CoA transferase (rxn03641), EC 2.8.3.-
   Acetyl-CoA + 4-Hydroxybutanoate <=> Acetate + 4-Hydroxybutyryl-CoA  (cytosol)

5. 4-hydroxybutyryl-CoA dehydratase (rxn03642), EC 4.2.1.120
   4-Hydroxybutyryl-CoA <=> H2O + 3-Butenoyl-CoA  (cytosol)

6. Vinylacetyl-CoA delta3-delta2-isomerase (rxn02171), EC 5.3.3.3
   3-Butenoyl-CoA <=> Crotonyl-CoA  (cytosol)

7. 4-Hydroxybutanoate:NAD+ oxidoreductase (rxn01201), EC 1.1.1.61
   NADH + H+ + 4-Oxobutanoate => NAD + 4-Hydroxybutanoate  (cytosol)

8. (S,S)-Butane-2,3-diol:NAD+ oxidoreductase (rxn01686), EC 1.1.1.76
   NADH + H+ + ACTN => NAD + (S,S)-2,3-Butanediol  (cytosol)

9. 3-Butyn-1-al:NAD+ oxidoreductase (rxn03468), EC 1.2.1.3
   H2O + NAD + 3-Butyn-1-al => NADH + 2 H+ + 3-Butynoate  (cytosol)